Reactions with no subsystem in Curtobacterium ammoniigenes NBRC 101786
Subsystem of EMBL GEMs Curtobacterium ammoniigenes NBRC 101786, a genome-scale metabolic model of Curtobacterium ammoniigenes NBRC 101786. It holds 16 reactions and 6 genes.

1. 3 hydroxyacyl CoA dehydratase  3 hydroxydodecanoyl CoA (ECOAH5_2)
   (S)-3-Hydroxydodecanoyl-CoA ⇌ H2O + Trans Dodec 2 enoyl CoA  (cytosol)
   Genes: WP_066520665.1

2. 3 hydroxyacyl CoA dehydrogenase  acetoacetyl CoA (HACD1_2)
   Acetoacetyl-CoA + H+ + NADH ⇌ NAD+ + S 3 Hydroxybutyryl CoA  (cytosol)

3. 3 hydroxyacyl CoA dehydratase  3 hydroxybutanoyl CoA (ECOAH1_2)
   S 3 Hydroxybutyryl CoA ⇌ Crotonoyl-CoA + H2O  (cytosol)
   Genes: WP_066520665.1

4. Acetohydroxy acid isomeroreductase (KARA1i), EC 1.1.1.86
   (S)-2-Acetolactate + H+ + NADPH → (R)-2,3-Dihydroxy-3-methylbutanoate + NADP+  (cytosol)
   Genes: WP_066516791.1

5. 3-ketoacyl-CoA thiolase (KAT2), EC 2.3.1.9
   3-Oxohexanoyl-CoA + CoA → Acetyl-CoA + Butanoyl-CoA  (cytosol)
   Genes: WP_066518750.1

6. 3-ketoacyl-CoA thiolase (KAT3), EC 2.3.1.9
   3-Oxooctanoyl-CoA + CoA → Acetyl-CoA + Hexanoyl-CoA (n-C6:0CoA)  (cytosol)
   Genes: WP_066518750.1

7. 3-ketoacyl-CoA thiolase (KAT4), EC 2.3.1.9
   3-Oxodecanoyl-CoA + CoA → Acetyl-CoA + Octanoyl-CoA (n-C8:0CoA)  (cytosol)
   Genes: WP_066518750.1

8. 3-ketoacyl-CoA thiolase (KAT5), EC 2.3.1.9
   3-Oxododecanoyl-CoA + CoA → Acetyl-CoA + Decanoyl-CoA (n-C10:0CoA)  (cytosol)
   Genes: WP_066518750.1

9. 3-ketoacyl-CoA thiolase (KAT6), EC 2.3.1.9
   3-Oxotetradecanoyl-CoA + CoA → Acetyl-CoA + Dodecanoyl-CoA (n-C12:0CoA)  (cytosol)
   Genes: WP_066518750.1

10. 3-ketoacyl-CoA thiolase (KAT7), EC 2.3.1.9
   3-Oxohexadecanoyl-CoA + CoA → Acetyl-CoA + Tetradecanoyl-CoA (n-C14:0CoA)  (cytosol)
   Genes: WP_066518750.1

11. KDOCT, EC 2.7.7.38
   CTP + 3-Deoxy-D-manno-2-octulosonate → CMP-3-deoxy-D-manno-octulosonate + Diphosphate  (cytosol)

12. Phosphoglycerate kinase (PGK_1)
   3-Phospho-D-glyceroyl phosphate + ADP ⇌ 3-Phospho-D-glycerate + ATP  (cytosol)
   Genes: WP_066519175.1

13. Phosphoglycerate mutase (PGM_1), EC 5.4.2.12
   3-Phospho-D-glycerate ⇌ D-Glycerate 2-phosphate  (cytosol)
   Genes: WP_066519067.1

14. PPGKr, EC 3.1.3.9
   D-Glucose 6-phosphate + H2O → D-Glucose + Phosphate  (cytosol)
   Genes: WP_066520090.1

15. SCYSSL (SCYSSL_1)
   2 Reduced glutathione + S-Sulfo-L-cysteine ⇌ L-Cysteine + Oxidized glutathione + H+ + Sulfite  (cytosol)

16. Biomass reaction (Growth)
   0.000215957 10-Formyltetrahydrofolate + 0.497466 L-Alanine + 0.000215957 S-Adenosyl-L-methionine + 0.286451 L-Arginine + 0.233442 L-Asparagine + 0.233442 L-Aspartate + 52.4155 ATP + 0.00504062 Calcium + 0.00504062 Chloride + 0.000557809 CoA + 9.68419e-05 Co2+ + 0.129292 CTP + 0.000686609 Cu2+ + 0.0886878 L-Cysteine + 0.0253397 DATP + 0.0261638 DCTP + 0.0261638 DGTP + 0.0253397 DTTP + 0.000215957 FAD + 0.00650293 Fe2+ + 0.00756142 Fe3+ + 0.254849 L-Glutamine + 0.254849 L-Glutamate + 0.59329 Glycine + 0.208303 GTP + 47.0666 H2O + 0.0917461 L-Histidine + 0.281354 L-Isoleucine + 0.189029 Potassium + 0.436303 L-Leucine + 0.332324 L-Lysine + 0.148832 L-Methionine + 0.00840103 Magnesium + 0.000215957 5,10-Methylenetetrahydrofolate + 0.000669178 Mn2+ + 9.68419e-05 Menaquinol 8 + 0.00177318 NAD+ + 0.000432883 NADP+ + 0.179414 L-Phenylalanine + 0.214074 L-Proline + 0.000215957 Pyridoxal 5'-phosphate + 0.000215957 Riboflavin + 0.208977 L-Serine + 0.004201 Sulfate + 0.000215957 5,6,7,8-Tetrahydrofolate + 0.000215957 Thiamine diphosphate + 0.245675 L-Threonine + 0.0550478 L-Tryptophan + 0.133541 L-Tyrosine + 0.0968419 Undecaprenyl-diphospho-N-acetylmuramoyl-(N-acetylglucosamine)-L-ala-D-glu-meso-2,6-diaminopimeloyl-D-ala-D-ala + 0.139553 UTP + 0.409798 L-Valine + 0.000330231 Zinc → 52.2462 ADP + 52.2462 H+ + 52.242 Phosphate + 0.749462 Diphosphate  (cytosol)

Genes: WP_066520665.1, WP_066516791.1, WP_066518750.1, WP_066519175.1, WP_066519067.1, WP_066520090.1